Organism: Colletotrichum sidae. Proteins placed by automatic annotation (unreviewed entries).

Other members. Genes: gch-1 (C8034_v000269, A0A4R8TGD8)

Pathway: 7,8-dihydroneopterin triphosphate biosynthesis (cofactor biosynthesis) in Colletotrichum sidae.
